Organism: Pantoea latae. Proteins placed by automatic annotation (unreviewed entries).

Other members. Genes: mdoD (B2J69_14690, A0A1V9DF78), mdoC (B2J69_01555, A0A1V9DPD8), mdoG (B2J69_01550, A0A1V9DPE1), mdoH (B2J69_01545, A0A1V9DPQ1)

Pathway: osmoregulated periplasmic glucan (OPG) biosynthesis (glycan metabolism) in Pantoea latae.
